# AVP
Organism: Canis lupus familiaris

Receptors in cell-cell communication lists:
AVPR1A: listed by ConnectomeDB2025; inferred from the human pair; PMID 10519430, 10780976, 10866830, 12446593, 15084136, 1560825, 16158071, 8106369, 9264324, 9322919, 9334232, 9459574, 9864265, 9884074
AVPR1B: listed by ConnectomeDB2025; inferred from the human pair; PMID 10519430, 10780976, 12446593, 15084136, 16158071, 7929452, 9264324, 9322919, 9459574, 9864265, 9884074
AVPR2 (Vasopressin V2 receptor): listed by ConnectomeDB2025; inferred from the human pair; PMID 10519430, 10780976, 11012895, 12446593, 15084136, 16158071, 7774575, 9264324, 9322919, 9459574, 9864265, 9884074
OXTR: listed by ConnectomeDB2025; inferred from the human pair; PMID 12446593, 15084136, 16158071, 8955347